Organism: Acinetobacter rudis CIP 110305. Proteins placed by automatic annotation (unreviewed entries).

Sub-pathway: XMP from xanthine
Step 1 of 1: xanthine phosphoribosyltransferase (EC 2.4.2.22). Genes: xpt (F945_00529, S3PNM8)
  XMP + diphosphate = xanthine + 5-phospho-alpha-D-ribose 1-diphosphate [RHEA:10800]

Pathway: XMP biosynthesis via salvage pathway (purine metabolism) in Acinetobacter rudis CIP 110305.
